A KEGG organism pathway
Organism: Sphingomonas xanthus (Prokaryotes > Bacteria > Alphaproteobacteria > Sphingomonas)
The steps and any description are KEGG's general ones. This genome's genes are matched to them by orthology.

Reaction sequence 1 (genes listed for only part of it)
Step 1: UDP-N-acetyl-alpha-D-glucosamine => UDP-N-acetyl-2-amino-2-deoxy-D-glucuronate. UDP-N-acetyl-alpha-D-glucosamine + 2 NAD+ + H2O <=> UDP-N-acetyl-2-amino-2-deoxy-D-glucuronate + 2 NADH + 2 H+ (R00421, EC 1.1.1.136). Catalysed by UDP-N-acetyl-D-glucosamine/UDP-N-acetyl-D-galactosamine dehydrogenase: tviB (FMM02_11010).
Step 2: UDP-N-acetyl-2-amino-2-deoxy-D-glucuronate <=> UDP-N-acetyl-D-galactosaminuronic acid. Reaction R08706. No gene is listed for this step.
Step 3: From the substrate of step 1: UDP-N-acetyl-alpha-D-glucosamine => UDP-N-acetyl-D-galactosamine. Reaction R00418. No gene is listed for this step.
Step 4: UDP-N-acetyl-D-galactosamine => UDP-N-acetyl-D-galactosaminuronic acid. UDP-N-acetyl-D-galactosamine + 2 NAD+ + H2O <=> UDP-N-acetyl-D-galactosaminuronic acid + 2 NADH + 2 H+ (R06894, EC 1.1.1.-). Catalysed by UDP-N-acetyl-D-glucosamine/UDP-N-acetyl-D-galactosamine dehydrogenase: tviB.

Further reactions
* UDP-glucose => UDP-glucuronate. UDP-glucose + H2O + 2 NAD+ <=> UDP-glucuronate + 2 NADH + 2 H+ (R00286, EC 1.1.1.22). Catalysed by UDPglucose 6-dehydrogenase: FMM02_02090.
* UDP-N-acetyl-alpha-D-glucosamine <=> UDP-N-acetyl-D-mannosamine (R00420, EC 5.1.3.14). Catalysed by UDP-N-acetylglucosamine 2-epimerase (non-hydrolysing): FMM02_08030.
* D-Glucose 1-phosphate <=> UDP-glucose. UTP + D-Glucose 1-phosphate <=> Diphosphate + UDP-glucose (R00289, EC 2.7.7.9). Catalysed by UTP--glucose-1-phosphate uridylyltransferase: FMM02_05370.
* N-Acetyl-alpha-D-glucosamine 1-phosphate => UDP-N-acetyl-alpha-D-glucosamine. UTP + N-Acetyl-alpha-D-glucosamine 1-phosphate <=> Diphosphate + UDP-N-acetyl-alpha-D-glucosamine (R00416, EC 2.7.7.23). Catalysed by bifunctional UDP-N-acetylglucosamine pyrophosphorylase / glucosamine-1-phosphate N-acetyltransferase: glmU (FMM02_02355).

Name of this pathway: O-Antigen nucleotide sugar biosynthesis - Sphingomonas xanthus
KEGG pathway sxa00541
Class: Metabolism > Glycan biosynthesis and metabolism
